beta-Alanine metabolism - Takifugu rubripes (torafugu)
KEGG pathway tru00410
Organism: Takifugu rubripes (torafugu) (Eukaryotes > Animals > Fishes > other Teleostei)
Genes are placed on KEGG's reference pathway by orthology. The organism may not use every step.
Class: Metabolism > Metabolism of other amino acids

Pyrimidine degradation, uracil => beta-alanine, thymine => 3-aminoisobutanoate (module M00046, complete in this genome)
1) Uracil <=> 5,6-Dihydrouracil. 5,6-Dihydrouracil + NADP+ <=> Uracil + NADPH + H+ (R00978, EC 1.3.1.2). Catalysed by dihydropyrimidine dehydrogenase (NADP+): dpyd (101067586).
2) 5,6-Dihydrouracil <=> 3-Ureidopropionate. 5,6-Dihydrouracil + H2O <=> 3-Ureidopropionate (R02269, EC 3.5.2.2). Catalysed by dihydropyrimidinase: dpys (101078601).
3) 3-Ureidopropionate <=> beta-Alanine. 3-Ureidopropionate + H2O <=> beta-Alanine + CO2 + Ammonia (R00905, EC 3.5.1.6). Catalysed by beta-ureidopropionase: upb1 (101073479).
4) New starting compound: Thymine => (R)-5,6-Dihydrothymine. (R)-5,6-Dihydrothymine + NADP+ <=> Thymine + NADPH + H+ (R01415, EC 1.3.1.2). Catalysed by dihydropyrimidine dehydrogenase (NADP+): dpyd.
5) (R)-5,6-Dihydrothymine => (R)-3-Ureidoisobutyrate. (R)-5,6-Dihydrothymine + H2O <=> (R)-3-Ureidoisobutyrate (R03055, EC 3.5.2.2). Catalysed by dihydropyrimidinase: dpys.
6) (R)-3-Ureidoisobutyrate => (R)-3-Amino-2-methylpropanoate. (R)-3-Ureidoisobutyrate + H2O <=> (R)-3-Amino-2-methylpropanoate + CO2 + Ammonia (R04666, EC 3.5.1.6). Catalysed by beta-ureidopropionase: upb1.

Malonate semialdehyde pathway, propanoyl-CoA => acetyl-CoA (module M00013, partly present)
1) Propanoyl-CoA <=> Propenoyl-CoA. Electron-transferring flavoprotein + Propanoyl-CoA <=> Reduced electron-transferring flavoprotein + Propenoyl-CoA (R04432, EC 1.3.8.1). Catalysed by butyryl-CoA dehydrogenase: acads (101071269). Alternatively: Propanoyl-CoA + Oxygen <=> Propenoyl-CoA + Hydrogen peroxide (R12356, EC 1.3.3.6). Catalysed by acyl-CoA oxidase: acox1 (101072207), acox3 (101077705).
2) Propenoyl-CoA <=> 3-Hydroxypropionyl-CoA. 3-Hydroxypropionyl-CoA <=> Propenoyl-CoA + H2O (R03045, EC 4.2.1.17). Catalysed by enoyl-CoA hydratase: echs1 (101064906); enoyl-CoA hydratase / 3-hydroxyacyl-CoA dehydrogenase / 3,2-trans-enoyl-CoA isomerase: ehhadh (101073728); enoyl-CoA hydratase / long-chain 3-hydroxyacyl-CoA dehydrogenase: hadhab (101073662).
3) 3-Hydroxypropionyl-CoA <=> 3-Hydroxypropanoate. 3-Hydroxypropanoate + CoA <=> 3-Hydroxypropionyl-CoA + H2O (R03158, EC 3.1.2.4). Catalysed by 3-hydroxyisobutyryl-CoA hydrolase: hibch (101062000).
4) 3-Hydroxypropanoate <=> 3-Oxopropanoate. Reaction R01608. No gene is listed for this step.
5) 3-Oxopropanoate => Acetyl-CoA. 3-Oxopropanoate + CoA + NAD+ <=> Acetyl-CoA + CO2 + NADH + H+ (R00705, EC 1.2.1.18, 1.2.1.27). Catalysed by malonate-semialdehyde dehydrogenase (acetylating) / methylmalonate-semialdehyde dehydrogenase: 101066279, aldh6a1 (101067001). Alternatively: 3-Oxopropanoate + CoA + NADP+ <=> Acetyl-CoA + CO2 + NADPH + H+ (R00706, EC 1.2.1.18). Catalysed by malonate-semialdehyde dehydrogenase (acetylating) / methylmalonate-semialdehyde dehydrogenase: 101066279, aldh6a1.

Further reactions
- beta-Alanine <=> 3-Oxopropanoate. beta-Alanine + 2-Oxoglutarate <=> 3-Oxopropanoate + L-Glutamate (R00908, EC 2.6.1.19). Catalysed by 4-aminobutyrate aminotransferase / (S)-3-amino-2-methylpropionate transaminase: abat (101073598).
- Carnosine => beta-Alanine + L-Histidine. Carnosine + H2O <=> beta-Alanine + L-Histidine (R01166, EC 3.4.13.18). Catalysed by cytosolic nonspecific dipeptidase: cndp2 (101066809).
- L-Aspartate => beta-Alanine. L-Aspartate <=> beta-Alanine + CO2 (R00489, EC 4.1.1.11, 4.1.1.15). Catalysed by glutamate decarboxylase: gad3 (101067284), gad1 (101068127), 101070322, gad2 (101074189); sulfinoalanine decarboxylase / aspartate 1-decarboxylase: csad (101076940).
- Malonyl-CoA => Acetyl-CoA. Malonyl-CoA <=> Acetyl-CoA + CO2 (R00233, EC 4.1.1.9). Catalysed by malonyl-CoA decarboxylase: mlycd (101073602).
- Spermine => Spermidine + 3-Aminopropanal. Spermine + Oxygen + H2O <=> Spermidine + 3-Aminopropanal + Hydrogen peroxide (R09076, EC 1.5.3.16). Catalysed by spermine oxidase: smox (101071609).
- 3-Aminopropanal => beta-Alanine. 3-Aminopropanal + NAD+ + H2O <=> beta-Alanine + NADH + H+ (R00904, EC 1.2.1.3, 1.2.1.5). Catalysed by aldehyde dehydrogenase (NAD+): aldh3a2b (101064037), aldh16a1 (101064238), 101075052, 101075274, 101077479; aldehyde dehydrogenase (NAD(P)+): aldh3b1 (101065057), aldh3b4 (101077066); aldehyde dehydrogenase family 9 member A1: aldh9a1b (101062653), 101068320; aldehyde dehydrogenase family 7 member A1: aldh7a1 (101066288).
- 4-Aminobutyraldehyde => 4-Aminobutanoate. 4-Aminobutyraldehyde + NAD+ + H2O <=> 4-Aminobutanoate + NADH + H+ (R02549, EC 1.2.1.3). Catalysed by aldehyde dehydrogenase (NAD+): aldh3a2b, aldh16a1, 101075052, 101075274, 101077479; aldehyde dehydrogenase family 9 member A1: aldh9a1b, 101068320; aldehyde dehydrogenase family 7 member A1: aldh7a1.
- 1,3-Diaminopropane => 3-Aminopropanal. 1,3-Diaminopropane + Oxygen + H2O <=> 3-Aminopropanal + Ammonia + Hydrogen peroxide (R03139, EC 1.4.3.21). Catalysed by primary-amine oxidase: aoc2 (101069735).

Modules complete in this genome
- Pyrimidine degradation, uracil => beta-alanine, thymine => 3-aminoisobutanoate (M00046)
